Gamma-glutamyl cycle

Organism: Camelina sativa
Source: Plant Reactome R-CST-1119342

Inferred computationally, by protein orthology, from the curated rice pathway; names of forms and residue numbers follow that pathway's proteins.

Parent pathway: Cofactor biosyntheses

Steps (the source gives no order):

Step 1. 5-oxoprolinase (ATP-hydrolysing)
Inputs: OPRO + H2O + ATP
Outputs: L-Glu + Pi + ADP
Location: cytosol
Catalyst: Homologues of Putative 5-oxoprolinase (LOC_Os01g73514), 5-oxoprolinase (ATP-hydrolyzing) activity (EC 3.5.2.9)
Where:
  OPRO = 5-oxo-L-prolinate
  L-Glu = L-glutamate(1-)
  Homologues of Putative 5-oxoprolinase (LOC_Os01g73514) = any of LOC104732672, LOC104719455, LOC104724144

Step 2. glutathione synthetase
Inputs: gGluCys + ATP + Gly
Outputs: GSH + Pi + ADP
Location: cytosol
Catalyst: Homologues of glutathione synthetase (LOC_OS12G34380.1), glutathione synthase activity (EC 6.3.2.3)
Where:
  gGluCys = L-gamma-glutamyl-L-cysteinate(1-)
  Gly = glycine zwitterion
  GSH = glutathionate(1-)
  Homologues of glutathione synthetase (LOC_OS12G34380.1) = any of Csa13g036490, Csa08g028310, Csa20g055790

Genes (6): Csa08g028310, Csa13g036490, Csa20g055790, LOC104719455, LOC104724144, LOC104732672